Cell wall polysaccharide biosynthesis in Nocardia tenerifensis

Class: Cell wall biogenesis. Proteins placed by automatic annotation (unreviewed entries).

Other members. Genes: DFR70_106146 (A0A318JXW8)
